# Lysine degradation - Desulfosarcina ovata subsp. sediminis
KEGG pathway dov00310
Organism: Desulfosarcina ovata subsp. sediminis (Prokaryotes > Bacteria > Thermodesulfobacteriota > Desulfosarcina)
The steps and any description are KEGG's general ones. This genome's genes are matched to them by orthology.
Class: Metabolism > Amino acid metabolism

## Lysine degradation, bacteria, L-lysine => succinate (module M00956, partly present)
1) L-Lysine => Cadaverine. Reaction R00462. No gene is listed for this step.
2) Cadaverine => 5-Aminopentanal. Cadaverine + 2-Oxoglutarate <=> 5-Aminopentanal + L-Glutamate (R12214, EC 2.6.1.82). Catalysed by putrescine aminotransferase: patA (DSCO28_58030).
3) 5-Aminopentanal => 5-Aminopentanoate. Reaction R12215. No gene is listed for this step.
4) 5-Aminopentanoate <=> 5-Oxopentanoate. 5-Aminopentanoate + 2-Oxoglutarate <=> 5-Oxopentanoate + L-Glutamate (R02274, EC 2.6.1.48). Catalysed by 4-aminobutyrate aminotransferase / (S)-3-amino-2-methylpropionate transaminase / 5-aminovalerate transaminase: gabT (DSCO28_57980).
5) 5-Oxopentanoate <=> Glutarate. 5-Oxopentanoate + NAD+ + H2O <=> Glutarate + NADH + H+ (R02401, EC 1.2.1.20). Catalysed by succinate-semialdehyde dehydrogenase / glutarate-semialdehyde dehydrogenase: gabD (DSCO28_57820).
6) Glutarate + 2-Oxoglutarate => (S)-2-Hydroxyglutarate + Succinate. Reaction R12216. No gene is listed for this step.
7) (S)-2-Hydroxyglutarate => 2-Oxoglutarate. (S)-2-Hydroxyglutarate + Quinone <=> 2-Oxoglutarate + Hydroquinone (R12217, EC 1.1.5.13). Catalysed by (S)-2-hydroxyglutarate dehydrogenase: DSCO28_56350.

## Further reactions
  Acetoacetyl-CoA => Acetyl-CoA. 2 Acetyl-CoA <=> CoA + Acetoacetyl-CoA (R00238, EC 2.3.1.9). Catalysed by acetyl-CoA C-acetyltransferase: DSCO28_05170, DSCO28_10760, DSCO28_15380, DSCO28_15430, thl_1 (DSCO28_15930), DSCO28_17290, DSCO28_17370, DSCO28_19960, DSCO28_44060, DSCO28_67860, thl_2 (DSCO28_71510).
  L-Lysine <=> D-Lysine (R00460, EC 5.1.1.10). Catalysed by amino-acid racemase: ygeA (DSCO28_48010).
  [Dihydrolipoyllysine-residue succinyltransferase] S-glutaryldihydrolipoyllysine => Glutaryl-CoA. Glutaryl-CoA + Enzyme N6-(dihydrolipoyl)lysine <=> CoA + [Dihydrolipoyllysine-residue succinyltransferase] S-glutaryldihydrolipoyllysine (R02571, EC 2.3.1.61). Catalysed by 2-oxoglutarate dehydrogenase E2 component (dihydrolipoamide succinyltransferase): sucB (DSCO28_50150).
  Enzyme N6-(dihydrolipoyl)lysine => Enzyme N6-(lipoyl)lysine. Enzyme N6-(dihydrolipoyl)lysine + NAD+ <=> Enzyme N6-(lipoyl)lysine + NADH + H+ (R07618, EC 1.8.1.4). Catalysed by dihydrolipoyl dehydrogenase: lpdA_1 (DSCO28_16760), lpdA-1 (DSCO28_50160), lpdA_2 (DSCO28_52050), DSCO28_63940.
  L-Lysine <=> (3S)-3,6-Diaminohexanoate (R00461, EC 5.4.3.2). Catalysed by lysine 2,3-aminomutase: yjeK (DSCO28_44610), kamA (DSCO28_54840).
  (S)-5-Amino-3-oxohexanoic acid => Acetoacetate + L-3-Aminobutyryl-CoA. (S)-5-Amino-3-oxohexanoic acid + Acetyl-CoA <=> L-3-Aminobutyryl-CoA + Acetoacetate (R10564, EC 2.3.1.247). Catalysed by 3-keto-5-aminohexanoate cleavage enzyme: kce (DSCO28_65320).
  D-Lysine <=> 6-Amino-2-oxohexanoate. D-Lysine + 2-Oxo acid <=> 6-Amino-2-oxohexanoate + D-Amino acid (R02851, EC 2.6.1.21). Catalysed by D-alanine transaminase: DSCO28_62360.
  4-Trimethylammoniobutanal => 4-Trimethylammoniobutanoate. 4-Trimethylammoniobutanal + NAD+ + H2O <=> 4-Trimethylammoniobutanoate + NADH + H+ (R03283, EC 1.2.1.3). Catalysed by aldehyde dehydrogenase (NAD+): DSCO28_43750.
